A KEGG organism pathway
Organism: Staphylococcus capitis subsp. capitis (Prokaryotes > Bacteria > Bacilli > Staphylococcus)
Projected from a reference pathway through KEGG orthologs, so not all of it need apply to this organism.

[Genes]
- ddl (AYP1020_1270): D-alanine--D-alanine ligase [K01921; EC 6.3.2.4]
- alr2 (AYP1020_0707): Alanine racemase 2 [K01775; EC 5.1.1.1]
- alr1 (AYP1020_1263): Alanine racemase 1 [K01775; EC 5.1.1.1]
- murF_1 (AYP1020_1269): UDP-N-acetylmuramoyl-tripeptide--D-alanyl-D-alanine ligase [K01929; EC 6.3.2.10]
- mraY (AYP1020_0490): Phospho-N-acetylmuramoyl-pentapeptide-transferase [K01000; EC 2.7.8.13]
- murG (AYP1020_0735): UDP-N-acetylglucosamine--N-acetylmuramyl-(pentapeptide) pyrophosphoryl-undecaprenol N-acetylglucosamine transferase [K02563; EC 2.4.1.227]

This pathway is Vancomycin resistance - Staphylococcus capitis subsp. capitis.
KEGG pathway scap01502
Class: Human Diseases > Drug resistance: antimicrobial

Vancomycin (VCM) is a glycopeptide antibiotic agent that inhibits the synthesis of peptidolgycan in the production of bacterial cell walls. It is active in most Gram-positive bacteria and acts by binding to the D-Ala-D-Ala C-terminus of pentapeptide, thus blocking the addition of subunits to the peptidoglycan backbone. The resistance to VCM was first described among enterococci in the late 1980s in Europe. Subsequently, vancomycin-resistant enteococci (VRE) have been observed in many countries. The genes encoding resistance are carried on plasmids that can tranfer themselves from cell to cell and on tranponsons that can jump from plamids to the chromosome. Up to now, at least six resistance operon types are characterized, namely VanA, VanB, VanC, VanD, VanE and VanG. The VanA and VanB operons are detected on plasmids or in the chromosome, whereas the rest are found in the chromosome. In addition, Streptomyces, which is non-pathogenic, non-glycopeptide-producing actinomycete, also shows high-level resistance to VCM. In Streptomyces, novel genes (vanK and vanJ) are characterized with no counterparts found in the resistance clusters of pathogenic bacteria. The expression of vancomycin resistance pathway is induced by the VanS-VanR two component system, and D-Ala-D-Lac or D-Ala-D-Ser dipsipeptides are formed in place of D-Ala-D-Ala dipeptide. Thus, VCM cannot bind to pentadepsipeptide[D-Lac] or pentadepsipeptide[D-Ser]. The D-Ala-D-Lac variation shows high levels of resistance to VCM, especially in VanA type, wheras the D-Ala-D-Ser variation shows low levels of resistance. The modified pepidoglycan can interact with cross-linking enzymes (PBPs), thus cell wall is successfully formed.
